Organism: Bucco capensis. Proteins placed by automatic annotation (unreviewed entries).

Sub-pathway: L-asparagine from L-aspartate (L-Gln route)
Step 1 of 1: asparagine synthase (glutamine-hydrolyzing) (EC 6.3.5.4). Genes: Asns (BUCCAP_R07011, A0A7K9HP78)
  L-aspartate + L-glutamine + ATP + H2O = L-asparagine + L-glutamate + AMP + diphosphate + H(+) [RHEA:12228]

Pathway: L-asparagine biosynthesis (amino-acid biosynthesis) in Bucco capensis.
